EMBL GEMs Roseovarius nubinhibens ISM: Cell Envelope Biosynthesis
Organism: Roseovarius nubinhibens ISM
123 reactions and 47 genes.
The model file names no subsystems; reactions are grouped by the subsystem or pathway that their identifiers have in BiGG, VMH, KEGG or MetaCyc, so a group may be only a fragment of its pathway.

1. 3-oxoacyl-[acyl-carrier-protein] reductase (n-C4:0), EC 1.1.1.100
   Acetoacetyl-ACP + H+ + NADPH <-> (3R)-3-Hydroxyacyl-[acyl-carrier protein] + NADP+  (cytosol)
   Genes: WP_009812256.1 or WP_009812701.1 or WP_009813138.1 or WP_009813288.1 or WP_040617991.1 or WP_040618031.1

2. 3-hydroxyacyl-[acyl-carrier-protein] dehydratase (n-C4:0), EC 4.2.1.58
   (3R)-3-Hydroxyacyl-[acyl-carrier protein] -> But-2-enoyl-[acyl-carrier protein] + H2O  (cytosol)
   Genes: WP_009812186.1 or WP_009815020.1

3. Enoyl-[acyl-carrier-protein] reductase (NADH) (n-C4:0), EC 2.3.1.-
   But-2-enoyl-[acyl-carrier protein] + H+ + NADH -> Butyryl-ACP (n-C4:0ACP) + NAD+  (cytosol)
   Genes: WP_040617741.1

4. 3-oxoacyl-[acyl-carrier-protein] synthase (n-C6:0), EC 2.3.1.86
   Butyryl-ACP (n-C4:0ACP) + H+ + Malonyl-[acyl-carrier protein] -> 3-Oxohexanoyl-[acyl-carrier protein] + Acyl carrier protein + CO2  (cytosol)
   Genes: WP_009812185.1 or WP_009815247.1 or WP_009815286.1 or WP_040617748.1

5. 3-oxoacyl-[acyl-carrier-protein] reductase (n-C6:0), EC 2.3.1.86
   3-Oxohexanoyl-[acyl-carrier protein] + H+ + NADPH <-> (R)-3-Hydroxyhexanoyl-[acyl-carrier protein] + NADP+  (cytosol)
   Genes: WP_009812256.1 or WP_009812701.1 or WP_009813138.1 or WP_009813288.1 or WP_040617991.1 or WP_040618031.1

6. 3-hydroxyacyl-[acyl-carrier-protein] dehydratase (n-C6:0), EC 4.2.1.59
   (R)-3-Hydroxyhexanoyl-[acyl-carrier protein] -> H2O + Trans-Hex-2-enoyl-[acyl-carrier protein]  (cytosol)
   Genes: WP_009812186.1 or WP_009815020.1

7. Enoyl-[acyl-carrier-protein] reductase (NADH) (n-C6:0), EC 2.3.1.-
   H+ + NADH + Trans-Hex-2-enoyl-[acyl-carrier protein] -> Hexanoyl-ACP (n-C6:0ACP) + NAD+  (cytosol)
   Genes: WP_040617741.1

8. 3-oxoacyl-[acyl-carrier-protein] synthase (n-C8:0), EC 2.3.1.86
   H+ + Hexanoyl-ACP (n-C6:0ACP) + Malonyl-[acyl-carrier protein] -> 3-Oxooctanoyl-[acyl-carrier protein] + Acyl carrier protein + CO2  (cytosol)
   Genes: WP_009812185.1 or WP_009815247.1 or WP_009815286.1 or WP_040617748.1

9. 3-oxoacyl-[acyl-carrier-protein] reductase (n-C8:0), EC 2.3.1.86
   3-Oxooctanoyl-[acyl-carrier protein] + H+ + NADPH <-> (R)-3-Hydroxyoctanoyl-[acyl-carrier protein] + NADP+  (cytosol)
   Genes: WP_009812256.1 or WP_009812701.1 or WP_009813138.1 or WP_009813288.1 or WP_040617991.1 or WP_040618031.1

10. 3-hydroxyacyl-[acyl-carrier-protein] dehydratase (n-C8:0), EC 4.2.1.59
   (R)-3-Hydroxyoctanoyl-[acyl-carrier protein] -> H2O + Trans-Oct-2-enoyl-[acyl-carrier protein]  (cytosol)
   Genes: WP_009812186.1 or WP_009815020.1

11. Enoyl-[acyl-carrier-protein] reductase (NADH) (n-C8:0), EC 2.3.1.-
   H+ + NADH + Trans-Oct-2-enoyl-[acyl-carrier protein] -> NAD+ + Octanoyl-ACP (n-C8:0ACP)  (cytosol)
   Genes: WP_040617741.1

12. 3-oxoacyl-[acyl-carrier-protein] synthase (n-C10:0), EC 2.3.1.86
   H+ + Malonyl-[acyl-carrier protein] + Octanoyl-ACP (n-C8:0ACP) -> 3-Oxodecanoyl-[acyl-carrier protein] + Acyl carrier protein + CO2  (cytosol)
   Genes: WP_009812185.1 or WP_009815247.1 or WP_009815286.1 or WP_040617748.1

13. 3-oxoacyl-[acyl-carrier-protein] reductase (n-C10:0), EC 2.3.1.86
   3-Oxodecanoyl-[acyl-carrier protein] + H+ + NADPH <-> (R)-3-Hydroxydecanoyl-[acyl-carrier protein] + NADP+  (cytosol)
   Genes: WP_009812256.1 or WP_009812701.1 or WP_009813138.1 or WP_009813288.1 or WP_040617991.1 or WP_040618031.1

14. 3-hydroxyacyl-[acyl-carrier-protein] dehydratase (n-C10:0), EC 4.2.1.59
   (R)-3-Hydroxydecanoyl-[acyl-carrier protein] -> H2O + Trans-Dec-2-enoyl-[acyl-carrier protein]  (cytosol)
   Genes: WP_009812186.1 or WP_009815020.1

15. Enoyl-[acyl-carrier-protein] reductase (NADH) (n-C10:0), EC 2.3.1.-
   H+ + NADH + Trans-Dec-2-enoyl-[acyl-carrier protein] -> Decanoyl-ACP (n-C10:0ACP) + NAD+  (cytosol)
   Genes: WP_040617741.1

16. 3-oxoacyl-[acyl-carrier-protein] synthase (n-C12:0), EC 2.3.1.86
   Decanoyl-ACP (n-C10:0ACP) + H+ + Malonyl-[acyl-carrier protein] -> 3-Oxododecanoyl-[acyl-carrier protein] + Acyl carrier protein + CO2  (cytosol)
   Genes: WP_009812185.1 or WP_009815247.1 or WP_009815286.1 or WP_040617748.1

17. 3-oxoacyl-[acyl-carrier-protein] reductase (n-C12:0), EC 2.3.1.86
   3-Oxododecanoyl-[acyl-carrier protein] + H+ + NADPH <-> (R)-3-Hydroxydodecanoyl-[acyl-carrier protein] + NADP+  (cytosol)
   Genes: WP_009812256.1 or WP_009812701.1 or WP_009813138.1 or WP_009813288.1 or WP_040617991.1 or WP_040618031.1

18. 3-hydroxyacyl-[acyl-carrier-protein] dehydratase (n-C12:0), EC 4.2.1.59
   (R)-3-Hydroxydodecanoyl-[acyl-carrier protein] -> H2O + Trans-Dodec-2-enoyl-[acyl-carrier protein]  (cytosol)
   Genes: WP_009812186.1 or WP_009815020.1

19. Enoyl-[acyl-carrier-protein] reductase (NADH) (n-C12:0), EC 2.3.1.-
   H+ + NADH + Trans-Dodec-2-enoyl-[acyl-carrier protein] -> Dodecanoyl-ACP (n-C12:0ACP) + NAD+  (cytosol)
   Genes: WP_040617741.1

20. 3-oxoacyl-[acyl-carrier-protein] synthase (n-C14:0), EC 2.3.1.86
   Dodecanoyl-ACP (n-C12:0ACP) + H+ + Malonyl-[acyl-carrier protein] -> 3-Oxotetradecanoyl-[acyl-carrier protein] + Acyl carrier protein + CO2  (cytosol)
   Genes: WP_009812185.1 or WP_009815247.1 or WP_009815286.1 or WP_040617748.1

21. 3-oxoacyl-[acyl-carrier-protein] reductase (n-C14:0), EC 2.3.1.86
   3-Oxotetradecanoyl-[acyl-carrier protein] + H+ + NADPH <-> (R)-3-Hydroxytetradecanoyl-[acyl-carrier protein] + NADP+  (cytosol)
   Genes: WP_009812256.1 or WP_009812701.1 or WP_009813138.1 or WP_009813288.1 or WP_040617991.1 or WP_040618031.1

22. 3-hydroxyacyl-[acyl-carrier-protein] dehydratase (n-C14:0), EC 4.2.1.59
   (R)-3-Hydroxytetradecanoyl-[acyl-carrier protein] -> H2O + Trans-Tetradec-2-enoyl-[acyl-carrier protein]  (cytosol)
   Genes: WP_009812186.1 or WP_009815020.1

23. Enoyl-[acyl-carrier-protein] reductase (NADH) (n-C14:0), EC 2.3.1.-
   H+ + NADH + Trans-Tetradec-2-enoyl-[acyl-carrier protein] -> Myristoyl-ACP (n-C14:0ACP) + NAD+  (cytosol)
   Genes: WP_040617741.1

24. 3-oxoacyl-[acyl-carrier-protein] synthase (n-C16:0), EC 2.3.1.86
   H+ + Malonyl-[acyl-carrier protein] + Myristoyl-ACP (n-C14:0ACP) -> 3-Oxohexadecanoyl-[acyl-carrier protein] + Acyl carrier protein + CO2  (cytosol)
   Genes: WP_009812185.1 or WP_009815247.1 or WP_009815286.1 or WP_040617748.1

25. 3-oxoacyl-[acyl-carrier-protein] reductase (n-C16:0), EC 2.3.1.86
   3-Oxohexadecanoyl-[acyl-carrier protein] + H+ + NADPH <-> R-3-hydroxypalmitoyl-[acyl-carrier protein] + NADP+  (cytosol)
   Genes: WP_009812256.1 or WP_009812701.1 or WP_009813138.1 or WP_009813288.1 or WP_040617991.1 or WP_040618031.1

26. 3-hydroxyacyl-[acyl-carrier-protein] dehydratase (n-C16:0), EC 4.2.1.59
   R-3-hydroxypalmitoyl-[acyl-carrier protein] -> H2O + Trans-Hexadec-2-enoyl-[acyl-carrier protein]  (cytosol)
   Genes: WP_009812186.1 or WP_009815020.1

27. Enoyl-[acyl-carrier-protein] reductase (NADH) (n-C16:0), EC 1.3.1.9
   H+ + NADH + Trans-Hexadec-2-enoyl-[acyl-carrier protein] -> NAD+ + Palmitoyl-ACP (n-C16:0ACP)  (cytosol)
   Genes: WP_040617741.1

28. 3-oxoacyl-[acyl-carrier-protein] synthase (n-C18:0), EC 2.3.1.41
   H+ + Malonyl-[acyl-carrier protein] + Palmitoyl-ACP (n-C16:0ACP) -> 3-Oxooctadecanoyl-[acyl-carrier protein] + Acyl carrier protein + CO2  (cytosol)
   Genes: WP_009812185.1 or WP_009815247.1 or WP_009815286.1 or WP_040617748.1

29. 3-oxoacyl-[acyl-carrier-protein] reductase (n-C18:0), EC 1.1.1.100
   3-Oxooctadecanoyl-[acyl-carrier protein] + H+ + NADPH <-> (R)-3-Hydroxyoctadecanoyl-[acyl-carrier protein] + NADP+  (cytosol)
   Genes: WP_009812256.1 or WP_009812701.1 or WP_009813138.1 or WP_009813288.1 or WP_040617991.1 or WP_040618031.1

30. 3-hydroxyacyl-[acyl-carrier-protein] dehydratase (n-C18:0), EC 4.2.1.61
   (R)-3-Hydroxyoctadecanoyl-[acyl-carrier protein] -> H2O + Trans-octadec-2-enoyl-[acyl-carrier protein]  (cytosol)
   Genes: WP_009812186.1 or WP_009815020.1

31. Enoyl-[acyl-carrier-protein] reductase (NADH) (n-C18:0), EC 1.3.1.9
   H+ + NADH + Trans-octadec-2-enoyl-[acyl-carrier protein] -> NAD+ + Octadecanoyl-ACP (n-C18:0ACP)  (cytosol)
   Genes: WP_040617741.1

32. Enoyl-[acyl-carrier-protein] reductase (NADPH) (n-C18:0), EC 1.3.1.10
   H+ + NADPH + Trans-octadec-2-enoyl-[acyl-carrier protein] -> NADP+ + Octadecanoyl-ACP (n-C18:0ACP)  (cytosol)
   Genes: WP_040617741.1

33. Acyl-[acyl-carrier-protein] synthetase (n-C14:0), EC 6.2.1.20
   Acyl carrier protein + ATP + Tetradecanoate (n-C14:0) -> AMP + Myristoyl-ACP (n-C14:0ACP) + Diphosphate  (cytosol)
   Genes: WP_083780887.1

34. Acyl-[acyl-carrier-protein] synthetase  (n-C14:1), EC 6.2.1.20
   Acyl carrier protein + ATP + Tetradecenoate (n-C14:1) -> AMP + Diphosphate + Cis-tetradec-7-enoyl-[acyl-carrier protein] (n-C14:1)  (cytosol)
   Genes: WP_083780887.1

35. 3-oxoacyl-[acyl-carrier-protein] synthase (n-C16:1), EC 2.3.1.41
   H+ + Malonyl-[acyl-carrier protein] + Cis-tetradec-7-enoyl-[acyl-carrier protein] (n-C14:1) -> 3-oxo-cis-palm-9-eoyl-[acyl-carrier protein] + Acyl carrier protein + CO2  (cytosol)
   Genes: WP_009812185.1 or WP_009815247.1 or WP_009815286.1 or WP_040617748.1

36. 3-oxoacyl-[acyl-carrier-protein] reductase (n-C16:1), EC 1.1.1.100
   3-oxo-cis-palm-9-eoyl-[acyl-carrier protein] + H+ + NADPH -> (R)-3-hydroxy-cis-palm-9-eoyl-[acyl-carrier protein] + NADP+  (cytosol)
   Genes: WP_009812256.1 or WP_009812701.1 or WP_009813138.1 or WP_009813288.1 or WP_040617991.1 or WP_040618031.1

37. 3-hydroxyacyl-[acyl-carrier-protein] dehydratase (n-C16:1), EC 4.2.1.61
   (R)-3-hydroxy-cis-palm-9-eoyl-[acyl-carrier protein] -> H2O + Trans-3-cis-9-palmitoleoyl-[acyl-carrier protein]  (cytosol)
   Genes: WP_009812186.1 or WP_009815020.1

38. Enoyl-[acyl-carrier-protein] reductase (NADH) (n-C16:1), EC 1.3.1.9
   H+ + NADH + Trans-3-cis-9-palmitoleoyl-[acyl-carrier protein] -> Cis-hexadec-9-enoyl-[acyl-carrier protein] (n-C16:1) + NAD+  (cytosol)
   Genes: WP_040617741.1

39. 3-oxoacyl-[acyl-carrier-protein] synthase (n-C18:1), EC 2.3.1.179
   H+ + Cis-hexadec-9-enoyl-[acyl-carrier protein] (n-C16:1) + Malonyl-[acyl-carrier protein] -> 3-oxo-cis-vacc-11-enoyl-[acyl-carrier protein] + Acyl carrier protein + CO2  (cytosol)
   Genes: WP_009812185.1 or WP_009815247.1 or WP_009815286.1 or WP_040617748.1

40. 3-oxoacyl-[acyl-carrier-protein] reductase (n-C18:1), EC 1.1.1.100
   3-oxo-cis-vacc-11-enoyl-[acyl-carrier protein] + H+ + NADPH -> (R)-3-hydroxy-cis-vacc-11-enoyl-[acyl-carrier protein] + NADP+  (cytosol)
   Genes: WP_009812256.1 or WP_009812701.1 or WP_009813138.1 or WP_009813288.1 or WP_040617991.1 or WP_040618031.1

41. 3-hydroxyacyl-[acyl-carrier-protein] dehydratase (n-C18:1), EC 4.2.1.61
   (R)-3-hydroxy-cis-vacc-11-enoyl-[acyl-carrier protein] -> H2O + Trans-3-cis-11-vacceoyl-[acyl-carrier protein]  (cytosol)
   Genes: WP_009812186.1 or WP_009815020.1

42. Enoyl-[acyl-carrier-protein] reductase (NADH) (n-C18:1), EC 1.3.1.9
   H+ + NADH + Trans-3-cis-11-vacceoyl-[acyl-carrier protein] -> NAD+ + Cis-octadec-11-enoyl-[acyl-carrier protein] (n-C18:1)  (cytosol)
   Genes: WP_040617741.1

43. Enoyl-[acyl-carrier-protein] reductase (NADPH) (n-C18:1), EC 1.3.1.10
   H+ + NADPH + Trans-3-cis-11-vacceoyl-[acyl-carrier protein] -> NADP+ + Cis-octadec-11-enoyl-[acyl-carrier protein] (n-C18:1)  (cytosol)
   Genes: WP_040617741.1

44. Acyl-[acyl-carrier-protein] synthetase  (n-C16:0), EC 6.2.1.20
   Acyl carrier protein + ATP + Hexadecanoate (n-C16:0) -> AMP + Palmitoyl-ACP (n-C16:0ACP) + Diphosphate  (cytosol)
   Genes: WP_083780887.1

45. Acyl-[acyl-carrier-protein] synthetase  (n-C16:1)
   Acyl carrier protein + ATP + Hexadecenoate (n-C16:1) -> AMP + Cis-hexadec-9-enoyl-[acyl-carrier protein] (n-C16:1) + Diphosphate  (cytosol)
   Genes: WP_083780887.1

46. Acyl-[acyl-carrier-protein] synthetase  (n-C18:1)
   Acyl carrier protein + ATP + Octadecenoate (n-C18:1) -> AMP + Cis-octadec-11-enoyl-[acyl-carrier protein] (n-C18:1) + Diphosphate  (cytosol)
   Genes: WP_083780887.1

47. Acyl-[acyl-carrier-protein] synthetase  (n-C18:0), EC 6.2.1.20
   Acyl carrier protein + ATP + Octadecanoate (n-C18:0) -> AMP + Octadecanoyl-ACP (n-C18:0ACP) + Diphosphate  (cytosol)
   Genes: WP_083780887.1

48. Acyl-[acyl-carrier-protein] synthetase  (n-C12:0), EC 6.2.1.
   Acyl carrier protein + ATP + Dodecanoate (n-C12:0) -> AMP + Dodecanoyl-ACP (n-C12:0ACP) + Diphosphate  (cytosol)
   Genes: WP_083780887.1

49. Acyl-[acyl-carrier-protein] synthetase  (n-C10:0), EC 6.2.1.20
   Acyl carrier protein + ATP + Decanoate (n-C10:0) -> AMP + Decanoyl-ACP (n-C10:0ACP) + Diphosphate  (cytosol)
   Genes: WP_083780887.1

50. Acyl-[acyl-carrier-protein] synthetase  (n-C8:0), EC 6.2.1.
   Acyl carrier protein + ATP + Octanoate (n-C8:0) -> AMP + Octanoyl-ACP (n-C8:0ACP) + Diphosphate  (cytosol)
   Genes: WP_083780887.1

51. Enoyl-[acyl-carrier-protein] reductase (NADPH) (n-C16:1), EC 1.3.1.10
   H+ + NADPH + Trans-3-cis-9-palmitoleoyl-[acyl-carrier protein] -> Cis-hexadec-9-enoyl-[acyl-carrier protein] (n-C16:1) + NADP+  (cytosol)
   Genes: WP_040617741.1

52. Enoyl-[acyl-carrier-protein] reductase (NADPH) (n-C16:0), EC 1.3.1.10
   H+ + NADPH + Trans-Hexadec-2-enoyl-[acyl-carrier protein] -> NADP+ + Palmitoyl-ACP (n-C16:0ACP)  (cytosol)
   Genes: WP_040617741.1

53. Enoyl-[acyl-carrier-protein] reductase (NADPH) (n-C14:0), EC 2.3.1.86
   H+ + NADPH + Trans-Tetradec-2-enoyl-[acyl-carrier protein] -> Myristoyl-ACP (n-C14:0ACP) + NADP+  (cytosol)
   Genes: WP_040617741.1

54. Enoyl-[acyl-carrier-protein] reductase (NADPH) (n-C12:0), EC 2.3.1.86
   H+ + NADPH + Trans-Dodec-2-enoyl-[acyl-carrier protein] -> Dodecanoyl-ACP (n-C12:0ACP) + NADP+  (cytosol)
   Genes: WP_040617741.1

55. Enoyl-[acyl-carrier-protein] reductase (NADPH) (n-C10:0), EC 2.3.1.86
   H+ + NADPH + Trans-Dec-2-enoyl-[acyl-carrier protein] -> Decanoyl-ACP (n-C10:0ACP) + NADP+  (cytosol)
   Genes: WP_040617741.1

56. Trans-2-decenoyl-ACP isomerase
   Trans-Dec-2-enoyl-[acyl-carrier protein] <-> Cis-dec-3-enoyl-[acyl-carrier protein] (n-C10:1)  (cytosol)
   Genes: WP_009812186.1 or WP_009815020.1

57. 3-oxoacyl-[acyl-carrier-protein] synthase (n-C12:1), EC 2.3.1.41
   Cis-dec-3-enoyl-[acyl-carrier protein] (n-C10:1) + H+ + Malonyl-[acyl-carrier protein] -> 3-oxo-cis-dodec-5-enoyl-[acyl-carrier protein] + Acyl carrier protein + CO2  (cytosol)
   Genes: WP_009812185.1 or WP_009815247.1 or WP_009815286.1 or WP_040617748.1

58. 3-oxoacyl-[acyl-carrier-protein] reductase (n-C12:1), EC 1.1.1.100
   3-oxo-cis-dodec-5-enoyl-[acyl-carrier protein] + H+ + NADPH -> (R)-3-hydroxy-cis-dodec-5-enoyl-[acyl-carrier protein] + NADP+  (cytosol)
   Genes: WP_009812256.1 or WP_009812701.1 or WP_009813138.1 or WP_009813288.1 or WP_040617991.1 or WP_040618031.1

59. 3-hydroxyacyl-[acyl-carrier-protein] dehydratase (n-C12:1), EC 4.2.1.61
   (R)-3-hydroxy-cis-dodec-5-enoyl-[acyl-carrier protein] -> H2O + Trans-3-cis-5-dodecenoyl-[acyl-carrier protein]  (cytosol)
   Genes: WP_009812186.1 or WP_009815020.1

60. Enoyl-[acyl-carrier-protein] reductase (NADH) (n-C12:1), EC 1.3.1.9
   H+ + NADH + Trans-3-cis-5-dodecenoyl-[acyl-carrier protein] -> Cis-dodec-5-enoyl-[acyl-carrier protein] (n-C12:1) + NAD+  (cytosol)
   Genes: WP_040617741.1

61. 3-oxoacyl-[acyl-carrier-protein] synthase (n-C14:1), EC 2.3.1.41
   Cis-dodec-5-enoyl-[acyl-carrier protein] (n-C12:1) + H+ + Malonyl-[acyl-carrier protein] -> 3-oxo-cis-myristol-7-eoyl-[acyl-carrier protein] + Acyl carrier protein + CO2  (cytosol)
   Genes: WP_009812185.1 or WP_009815247.1 or WP_009815286.1 or WP_040617748.1

62. 3-oxoacyl-[acyl-carrier-protein] reductase (n-C14:1), EC 1.1.1.100
   3-oxo-cis-myristol-7-eoyl-[acyl-carrier protein] + H+ + NADPH -> (R)-3-hydroxy-cis-myristol-7-eoyl-[acyl-carrier protein] + NADP+  (cytosol)
   Genes: WP_009812256.1 or WP_009812701.1 or WP_009813138.1 or WP_009813288.1 or WP_040617991.1 or WP_040618031.1

63. 3-hydroxyacyl-[acyl-carrier-protein] dehydratase (n-C14:1), EC 4.2.1.61
   (R)-3-hydroxy-cis-myristol-7-eoyl-[acyl-carrier protein] -> H2O + Trans-3-cis-7-myristoleoyl-[acyl-carrier protein]  (cytosol)
   Genes: WP_009812186.1 or WP_009815020.1

64. Enoyl-[acyl-carrier-protein] reductase (NADH) (n-C14:1), EC 1.3.1.9
   H+ + NADH + Trans-3-cis-7-myristoleoyl-[acyl-carrier protein] -> NAD+ + Cis-tetradec-7-enoyl-[acyl-carrier protein] (n-C14:1)  (cytosol)
   Genes: WP_040617741.1

65. Enoyl-[acyl-carrier-protein] reductase (NADPH) (n-C14:1), EC 1.3.1.10
   H+ + NADPH + Trans-3-cis-7-myristoleoyl-[acyl-carrier protein] -> NADP+ + Cis-tetradec-7-enoyl-[acyl-carrier protein] (n-C14:1)  (cytosol)
   Genes: WP_040617741.1

66. Enoyl-[acyl-carrier-protein] reductase (NADPH) (n-C12:1), EC 1.3.1.10
   H+ + NADPH + Trans-3-cis-5-dodecenoyl-[acyl-carrier protein] -> Cis-dodec-5-enoyl-[acyl-carrier protein] (n-C12:1) + NADP+  (cytosol)
   Genes: WP_040617741.1

67. Enoyl-[acyl-carrier-protein] reductase (NADPH) (n-C8:0), EC 2.3.1.86
   H+ + NADPH + Trans-Oct-2-enoyl-[acyl-carrier protein] -> NADP+ + Octanoyl-ACP (n-C8:0ACP)  (cytosol)
   Genes: WP_040617741.1

68. Enoyl-[acyl-carrier-protein] reductase (NADPH) (n-C6:0), EC 2.3.1.86
   H+ + NADPH + Trans-Hex-2-enoyl-[acyl-carrier protein] -> Hexanoyl-ACP (n-C6:0ACP) + NADP+  (cytosol)
   Genes: WP_040617741.1

69. Enoyl-[acyl-carrier-protein] reductase (NADPH) (n-C4:0), EC 2.3.1.86
   But-2-enoyl-[acyl-carrier protein] + H+ + NADPH -> Butyryl-ACP (n-C4:0ACP) + NADP+  (cytosol)
   Genes: WP_040617741.1

70. D-alanine-D-alanine ligase (reversible), EC 6.3.2.4
   2 D-Alanine + ATP <-> ADP + D-Alanyl-D-alanine + H+ + Phosphate  (cytosol)
   Genes: WP_083780948.1

71. UDP-N-acetylmuramoyl-L-alanyl-D-glutamyl-meso-2,6-diaminopimeloyl-D-alanyl-D-alanine synthetase, EC 6.3.2.10
   D-Alanyl-D-alanine + ATP + UDP-N-acetylmuramoyl-L-alanyl-D-gamma-glutamyl-meso-2,6-diaminopimelate -> ADP + H+ + Phosphate + UDP-N-acetylmuramoyl-L-alanyl-D-glutamyl-meso-2,6-diaminopimeloyl-D-alanyl-D-alanine  (cytosol)
   Genes: WP_009812057.1

72. Phospho-N-acetylmuramoyl-pentapeptide-transferase (meso-2,6-diaminopimelate), EC 2.7.8.13
   Undecaprenyl phosphate + UDP-N-acetylmuramoyl-L-alanyl-D-glutamyl-meso-2,6-diaminopimeloyl-D-alanyl-D-alanine -> Undecaprenyl-diphospho-N-acetylmuramoyl-L-alanyl-D-glutamyl-meso-2,6-diaminopimeloyl-D-alanyl-D-alanine + UMP  (cytosol)
   Genes: WP_009812056.1

73. UDP-N-acetylglucosamine-N-acetylmuramyl-(pentapeptide)pyrophosphoryl-undecaprenol N-acetylglucosamine transferase, EC 2.4.1.227
   UDP-N-acetyl-D-glucosamine + Undecaprenyl-diphospho-N-acetylmuramoyl-L-alanyl-D-glutamyl-meso-2,6-diaminopimeloyl-D-alanyl-D-alanine -> H+ + Undecaprenyl-diphospho-N-acetylmuramoyl-(N-acetylglucosamine)-L-ala-D-glu-meso-2,6-diaminopimeloyl-D-ala-D-ala + UDP  (cytosol)
   Genes: WP_009812154.1

74. Fatty-acid-CoA ligase (decanoate transport via vectoral Co-A coupling)
   ATP [cytosol] + CoA [cytosol] + Decanoate (n-C10:0) [periplasm] + H+ [periplasm] -> AMP [cytosol] + Decanoyl-CoA (n-C10:0CoA) [cytosol] + H+ [cytosol] + Diphosphate [cytosol]
   Genes: WP_009812440.1 or WP_009814857.1 or WP_009815147.1 or WP_040617932.1 or WP_083780887.1

75. Fatty-acid-CoA thioesterase (decanoate), EC 3.1.2.2
   Decanoyl-CoA (n-C10:0CoA) + H2O -> CoA + Decanoate (n-C10:0) + H+  (cytosol)

76. Fatty-acid-CoA ligase (dodecanoate transport via vectoral Co-A coupling)
   ATP [cytosol] + CoA [cytosol] + Dodecanoate (n-C12:0) [periplasm] + H+ [periplasm] -> AMP [cytosol] + Dodecanoyl-CoA (n-C12:0CoA) [cytosol] + H+ [cytosol] + Diphosphate [cytosol]
   Genes: WP_009812440.1 or WP_009814857.1 or WP_009815147.1 or WP_040617932.1 or WP_083780887.1

77. Fatty-acid-CoA thioesterase (dodecanoate), EC 3.1.2.2
   Dodecanoyl-CoA (n-C12:0CoA) + H2O -> CoA + Dodecanoate (n-C12:0) + H+  (cytosol)

78. Fatty-acid-CoA ligase (tetradecanoate transport via vectoral Co-A coupling)
   ATP [cytosol] + CoA [cytosol] + H+ [periplasm] + Tetradecanoate (n-C14:0) [periplasm] -> AMP [cytosol] + H+ [cytosol] + Diphosphate [cytosol] + Tetradecanoyl-CoA (n-C14:0CoA) [cytosol]
   Genes: WP_009812440.1 or WP_009814857.1 or WP_009815147.1 or WP_040617932.1 or WP_083780887.1

79. Fatty-acid-CoA thioesterase (tetradecanoate), EC 3.1.2.2
   H2O + Tetradecanoyl-CoA (n-C14:0CoA) -> CoA + H+ + Tetradecanoate (n-C14:0)  (cytosol)

80. Fatty-acid-CoA ligase (tetradecenoate transport via vectoral Co-A coupling)
   ATP [cytosol] + CoA [cytosol] + H+ [periplasm] + Tetradecenoate (n-C14:1) [periplasm] -> AMP [cytosol] + H+ [cytosol] + Diphosphate [cytosol] + Tetradecenoyl-CoA (n-C14:1CoA) [cytosol]
   Genes: WP_009812440.1 or WP_040617932.1 or WP_083780887.1

81. Fatty-acid-CoA thioesterase (tetradecenoate)
   H2O + Tetradecenoyl-CoA (n-C14:1CoA) -> CoA + H+ + Tetradecenoate (n-C14:1)  (cytosol)

82. Fatty-acid-CoA ligase (hexadecanoate transport via vectoral Co-A coupling)
   ATP [cytosol] + CoA [cytosol] + H+ [periplasm] + Hexadecanoate (n-C16:0) [periplasm] -> AMP [cytosol] + H+ [cytosol] + Palmitoyl-CoA (n-C16:0CoA) [cytosol] + Diphosphate [cytosol]
   Genes: WP_009812440.1 or WP_009814857.1 or WP_009815147.1 or WP_040617932.1 or WP_083780887.1

83. Fatty-acid-CoA ligase (hexadecenoate transport via vectoral Co-A coupling)
   ATP [cytosol] + CoA [cytosol] + H+ [periplasm] + Hexadecenoate (n-C16:1) [periplasm] -> AMP [cytosol] + H+ [cytosol] + Hexadecenoyl-CoA (n-C16:1CoA) [cytosol] + Diphosphate [cytosol]
   Genes: WP_009812440.1 or WP_040617932.1 or WP_083780887.1

84. Fatty-acid-CoA thioesterase (hexadecenoate)
   H2O + Hexadecenoyl-CoA (n-C16:1CoA) -> CoA + H+ + Hexadecenoate (n-C16:1)  (cytosol)

85. Fatty-acid-CoA ligase (octadecanoate transport via vectoral Co-A coupling)
   ATP [cytosol] + CoA [cytosol] + H+ [periplasm] + Octadecanoate (n-C18:0) [periplasm] -> AMP [cytosol] + H+ [cytosol] + Diphosphate [cytosol] + Stearoyl-CoA (n-C18:0CoA) [cytosol]
   Genes: WP_009812440.1 or WP_040617932.1 or WP_083780887.1

86. Fatty-acid-CoA ligase (octadecenoate transport via vectoral Co-A coupling)
   ATP [cytosol] + CoA [cytosol] + H+ [periplasm] + Octadecenoate (n-C18:1) [periplasm] -> AMP [cytosol] + H+ [cytosol] + Octadecenoyl-CoA (n-C18:1CoA) [cytosol] + Diphosphate [cytosol]
   Genes: WP_009812440.1 or WP_040617932.1 or WP_083780887.1

87. Fatty-acid-CoA ligase (hexanoate transport via vectoral Co-A coupling)
   ATP [cytosol] + CoA [cytosol] + H+ [periplasm] + Hexanoate (n-C6:0) [periplasm] -> AMP [cytosol] + H+ [cytosol] + Hexanoyl-CoA (n-C6:0CoA) [cytosol] + Diphosphate [cytosol]
   Genes: WP_009812440.1 or WP_009814857.1 or WP_009815147.1 or WP_040617932.1 or WP_083780887.1

88. Fatty-acid-CoA ligase (octanoate transport via vectoral Co-A coupling)
   ATP [cytosol] + CoA [cytosol] + H+ [periplasm] + Octanoate (n-C8:0) [periplasm] -> AMP [cytosol] + H+ [cytosol] + Octanoyl-CoA (n-C8:0CoA) [cytosol] + Diphosphate [cytosol]
   Genes: WP_009812440.1 or WP_009814857.1 or WP_009815147.1 or WP_040617932.1 or WP_083780887.1

89. Fatty-acid-CoA thioesterase (octanoate)
   H2O + Octanoyl-CoA (n-C8:0CoA) -> CoA + H+ + Octanoate (n-C8:0)  (cytosol)

90. Glucosamine-1-phosphate N-acetyltransferase, EC 2.3.1.157
   Acetyl-CoA + D-Glucosamine 1-phosphate -> N-Acetyl-D-glucosamine 1-phosphate + CoA + H+  (cytosol)
   Genes: WP_040618102.1

91. UDP-N-acetylglucosamine diphosphorylase, EC 2.7.7.23
   N-Acetyl-D-glucosamine 1-phosphate + H+ + UTP -> Diphosphate + UDP-N-acetyl-D-glucosamine  (cytosol)
   Genes: WP_040618102.1

92. UDP-N-acetylglucosamine 1-carboxyvinyltransferase, EC 2.5.1.7
   Phosphoenolpyruvate + UDP-N-acetyl-D-glucosamine -> Phosphate + UDP-N-acetyl-3-O-(1-carboxyvinyl)-D-glucosamine  (cytosol)
   Genes: WP_009812534.1

93. UDP-N-acetylenolpyruvoylglucosamine reductase, EC 1.3.1.98
   H+ + NADPH + UDP-N-acetyl-3-O-(1-carboxyvinyl)-D-glucosamine -> NADP+ + UDP-N-acetylmuramate  (cytosol)
   Genes: WP_040617736.1

94. UDP-N-acetylmuramoyl-L-alanine synthetase, EC 6.3.2.8
   L-Alanine + ATP + UDP-N-acetylmuramate -> ADP + H+ + Phosphate + UDP-N-acetylmuramoyl-L-alanine  (cytosol)
   Genes: WP_009812153.1

95. UDP-N-acetylmuramoyl-L-alanyl-D-glutamate synthetase, EC 6.3.2.9
   ATP + D-Glutamate + UDP-N-acetylmuramoyl-L-alanine -> ADP + H+ + Phosphate + UDP-N-acetylmuramoyl-L-alanyl-D-glutamate  (cytosol)
   Genes: WP_009812055.1

96. UDP-N-acetylmuramoyl-L-alanyl-D-glutamyl-meso-2,6-diaminopimelate synthetase, EC 6.3.2.13
   Meso-2,6-Diaminoheptanedioate + ATP + UDP-N-acetylmuramoyl-L-alanyl-D-glutamate -> ADP + H+ + Phosphate + UDP-N-acetylmuramoyl-L-alanyl-D-gamma-glutamyl-meso-2,6-diaminopimelate  (cytosol)
   Genes: WP_040617719.1

97. Alpha-D-glucose cytidylyltransferase, EC 2.7.7.33
   CTP + D-Glucose 1-phosphate + H+ <-> Diphosphate + CDP-glucose  (cytosol)

98. CDP glucose 4 6 dehydratase, EC 4.2.1.45
   CDP-glucose -> H2O + CDP-4-dehydro-6-deoxy-D-glucose  (cytosol)

99. CDP 4 dehydro 6 deoxyglucose reductase
   H+ + NADH + CDP-4-dehydro-6-deoxy-D-glucose -> H2O + NAD+ + CDP-4-dehydro-3-6-dideoxy-D-glucose  (cytosol)

100. CDP abequose synthase
   H+ + NADH + CDP-4-dehydro-3-6-dideoxy-D-glucose -> NAD+ + CDP-abequose  (cytosol)

101. Abequosyl transferase
   CDP-abequose + Undecaprenyl diphosphate galactose-rhamnose-mannose -> CDP + H+ + Undecaprenyl diphosphate galactose-rhamnose-mannose-abequose  (cytosol)

102. O-antigen Acetyl-Transferase
   Acetyl-CoA + Undecaprenyl diphosphate galactose-rhamnose-mannose-abequose -> CoA + Undecaprenyl diphosphate galactose-rhamnose-mannose-abequose-acetyl  (cytosol)

103. Glucose-1-phosphate thymidylyltransferase, EC 2.7.7.24
   DTTP + D-Glucose 1-phosphate + H+ -> DTDPglucose + Diphosphate  (cytosol)
   Genes: WP_009812795.1

104. DTDPglucose 4,6-dehydratase, EC 4.2.1.46
   DTDPglucose -> DTDP-4-dehydro-6-deoxy-D-glucose + H2O  (cytosol)
   Genes: WP_009812797.1 or WP_009813146.1 or WP_009813499.1

105. DTDP-4-dehydrorhamnose 3,5-epimerase, EC 5.1.3.13
   DTDP-4-dehydro-6-deoxy-D-glucose -> DTDP-4-dehydro-6-deoxy-L-mannose  (cytosol)
   Genes: WP_040617832.1

106. DTDP-4-dehydrorhamnose reductase, EC 1.1.1.133
   DTDP-4-dehydro-6-deoxy-L-mannose + H+ + NADPH -> DTDP-L-rhamnose + NADP+  (cytosol)
   Genes: WP_040617831.1

107. Rhamnosyl transferase
   DTDP-L-rhamnose + Undecaprenyl diphosphate galactose -> DTDP + H+ + Undecaprenyl diphosphate galactose-rhamnose  (cytosol)

108. Mannosyl transferase
   GDP-D-mannose + Undecaprenyl diphosphate galactose-rhamnose -> GDP + H+ + Undecaprenyl diphosphate galactose-rhamnose-mannose  (cytosol)

109. UTP-glucose-1-phosphate uridylyltransferase (irreversible), EC 2.7.7.9
   D-Glucose 1-phosphate + H+ + UTP -> Diphosphate + UDPglucose  (cytosol)
   Genes: WP_040617923.1

110. UDPglucose 6-dehydrogenase, EC 1.1.1.22
   H2O + 2 NAD+ + UDPglucose -> 3 H+ + 2 NADH + UDP-D-glucuronate  (cytosol)
   Genes: WP_009812744.1 or WP_009813439.1

111. Glutamine-fructose-6-phosphate transaminase, EC 2.6.1.16
   D-Fructose 6-phosphate + L-Glutamine -> D-Glucosamine 6-phosphate + L-Glutamate  (cytosol)
   Genes: WP_009812734.1 or WP_040618101.1

112. Phosphoglucosamine mutase, EC 5.4.2.10
   D-Glucosamine 1-phosphate <-> D-Glucosamine 6-phosphate  (cytosol)
   Genes: WP_009813433.1

113. Glutamate racemase, EC 5.1.1.3
   D-Glutamate <-> L-Glutamate  (cytosol)
   Genes: WP_009814951.1

114. Murein D,D-carboxypeptidase (murein5px4p) (periplasm), EC 3.4.16.4
   H2O + Two disacharide linked murein units, pentapeptide crosslinked tetrapeptide (A2pm->D-ala) (middle of chain) -> D-Alanine + Two disacharide linked murein units, tetrapeptide corsslinked tetrapeptide (A2pm->D-ala) (middle of chain)  (extracellular space)
   Genes: WP_009813906.1

115. Murein D,D-carboxypeptidase (murein5px4px4p) (periplasm), EC 3.4.16.4
   H2O + Three disacharide linked murein units (pentapeptide crosslinked tetrapeptide (A2pm->D-ala) tetrapeptide corsslinked tetrapeptide (A2pm->D-ala)) (middle of chain) -> D-Alanine + Three disacharide linked murein units (tetrapeptide crosslinked tetrapeptide (A2pm->D-ala) & tetrapeptide corsslinked tetrapeptide (A2pm->D-ala)) (middle of chain)  (extracellular space)
   Genes: WP_009813906.1

116. Murein D,D-carboxypeptidase (murein5p5p) (periplasm), EC 3.4.16.4
   H2O + Two linked disacharide pentapeptide murein units (uncrosslinked, middle of chain) -> D-Alanine + Two linked disacharide pentapeptide and tetrapeptide murein units (uncrosslinked, middle of chain)  (extracellular space)
   Genes: WP_009813906.1

117. Murein D,D-carboxypeptidase (murein5p4p) (periplasm), EC 3.4.16.4
   H2O + Two linked disacharide pentapeptide and tetrapeptide murein units (uncrosslinked, middle of chain) -> D-Alanine + Two linked disacharide tetrapeptide murein units (uncrosslinked, middle of chain)  (extracellular space)
   Genes: WP_009813906.1

118. Murein D,D-carboxypeptidase (murein5p3p) (periplasm), EC 3.4.16.4
   H2O + Two linked disacharide pentapeptide and tripeptide murein units (uncrosslinked, middle of chain) -> D-Alanine + Two linked disacharide tetrapeptide and tripeptide murein units (uncrosslinked, middle of chain)  (extracellular space)
   Genes: WP_009813906.1

119. Myo-inositol 1-phosphatase, EC 3.1.3.25
   H2O + 1D-myo-Inositol 1-phosphate -> Myo-Inositol + Phosphate  (cytosol)
   Genes: WP_009812445.1 or WP_009813691.1 or WP_009813951.1

120. Undecaprenyl-diphosphatase
   H2O + Undecaprenyl diphosphate -> H+ + Phosphate + Undecaprenyl phosphate  (cytosol)
   Genes: WP_009813246.1

121. Undecaprenol-phosphate galactosephosphotransferase
   2 H+ + Undecaprenyl phosphate + UDPgalactose -> UMP + Undecaprenyl diphosphate galactose  (cytosol)

122. GDP-mannose phyrophosphatase, EC 3.6.1.21
   GDP-D-mannose + H2O -> GMP + 2 H+ + D-Mannose 1-phosphate  (cytosol)

123. Mannose-1-phosphate guanylyltransferase (GDP), EC 2.7.7.22
   GDP + H+ + D-Mannose 1-phosphate -> GDP-D-mannose + Phosphate  (cytosol)
   Genes: WP_009814836.1